A KEGG organism pathway
Organism: Cyclonatronum proteinivorum (Prokaryotes > Bacteria > Balneolota > Cyclonatronum)
Derived from the reference map by orthology, which does not show that the pathway is active here.

Reaction sequence 1:
1) D-Glucose 1-phosphate => dTDP-glucose. dTTP + D-Glucose 1-phosphate <=> Diphosphate + dTDP-glucose (R02328, EC 2.7.7.24). Catalysed by glucose-1-phosphate thymidylyltransferase: CYPRO_0916, CYPRO_2409.
2) dTDP-glucose => dTDP-4-oxo-6-deoxy-D-glucose. dTDP-glucose <=> dTDP-4-oxo-6-deoxy-D-glucose + H2O (R06513, EC 4.2.1.46). Catalysed by dTDP-glucose 4,6-dehydratase: CYPRO_2410, CYPRO_1782.
3) dTDP-4-oxo-6-deoxy-D-glucose <=> dTDP-4-dehydro-beta-L-rhamnose (R06514, EC 5.1.3.13). Catalysed by dTDP-4-dehydrorhamnose 3,5-epimerase: CYPRO_1781.
4) dTDP-4-dehydro-beta-L-rhamnose => dTDP-L-rhamnose. dTDP-L-rhamnose + NADP+ <=> dTDP-4-dehydro-beta-L-rhamnose + NADPH + H+ (R02777, EC 1.1.1.133). Catalysed by dTDP-4-dehydrorhamnose reductase: CYPRO_1780.

Compounds on the reference map, across all species:
D-Glucose 1-phosphate; dTDP-4-dehydro-beta-L-rhamnose; dTDP-glucose; dTDP-6-deoxy-beta-L-talose; dTDP-L-rhamnose; dTDP-4-amino-4,6-dideoxy-D-glucose; dTDP-D-glucuronate; dTDP-3,4-dioxo-2,6-dideoxy-D-glucose; dTDP-D-fucose; dTDP-4-dimethylamino-4,6-dideoxy-5-C-methyl-D-allose; dTDP-4-oxo-5-C-methyl-L-rhamnose; dTDP-4-amino-4,6-dideoxy-5-C-methyl-D-allose; dTDP-4-oxo-6-deoxy-D-glucose; dTDP-3-oxo-6-deoxy-D-glucose; dTDP-3-oxo-4,6-dideoxy-D-glucose; dTDP-3-amino-3,4,6-trideoxy-D-glucose; dTDP-D-desosamine; dTDP-6-deoxy-D-allose; dTDP-3-methyl-4-oxo-2,6-dideoxy-L-allose; dTDP-L-mycarose; Maltol; dTDP-L-megosamine; dTDP-L-olivose; dTDP-L-oleandrose; dTDP-4-oxo-2,6-dideoxy-D-glucose; dTDP-3-amino-3,6-dideoxy-D-glucose; dTDP-4-oxo-6-deoxy-D-allose; dTDP-4-oxo-2,6-dideoxy-L-mannose; dTDP-4-oxo-2,6-dideoxy-D-allose; dTDP-D-mycaminose; dTDP-3-amino-2,3,6-trideoxy-4-keto-D-glucose; dTDP-5-dimethyl-L-lyxose; dTDP-3-oxo-2,6-dideoxy-D-glucose; dTDP-2,6-dideoxy-D-kanosamine; dTDP-D-angolosamine; dTDP-4-oxo-2,3,6-trideoxy-D-glucose; dTDP-4-amino-2,3,4,6-tetradeoxy-D-glucose; dTDP-D-forosamine; dTDP-3-methyl-4-oxo-2,6-dideoxy-D-glucose; dTDP-3-amino-3,6-dideoxy-alpha-D-galactopyranose; dTDP-3-dimethylamino-3,6-dideoxy-alpha-D-galactopyranose; dTDP-3-dehydro-6-deoxy-alpha-D-galactopyranose; dTDP-3-acetamido-3,6-dideoxy-alpha-D-galactopyranose; dTDP-alpha-D-fucofuranose; dTDP-3-O-methyl-4-oxo-2,6-dideoxy-L-mannose; dTDP-3-N,N-dimethylamino-2,3,6-trideoxy-4-keto-D-glucose; dTDP-3-N,N-dimethylamino-4-oxo-2,3,6-trideoxy-L-allose; dTDP-4-hydroxyamino-4,6-dideoxy-alpha-D-glucose; dTDP-4-deoxy-4-thio-alpha-D-digitoxose; dTDP-3-O-methyl-beta-L-rhamnose; dTDP-4-oxo-alpha-D-xylose; dTDP-4-oxo-2-deoxy-alpha-D-pentos-2-ene; dTDP-4-oxo-2-deoxy-beta-L-xylose; dTDP-4-amino-2,4-dideoxy-beta-L-xylose; dTDP-4-methylamino-2,4-dideoxy-beta-L-xylose; dTDP-4-ethylamino-3-O-methyl-2,4-dideoxy-L-threo-pentopyranose; dTDP-3-methyl-4-oxo-alpha-D-ribopyranose; dTDP-madurosamine

Name of this pathway: Polyketide sugar unit biosynthesis - Cyclonatronum proteinivorum
KEGG pathway cprv00523
Class: Metabolism > Metabolism of terpenoids and polyketides

Modules complete in this genome:
* dTDP-L-Rha biosynthesis, Glc-1P => dTDP-L-Rha (M00793)

Related pathways:
* Novobiocin biosynthesis; Amino sugar and nucleotide sugar metabolism; Streptomycin biosynthesis; Biosynthesis of enediyne antibiotics
